A KEGG organism pathway
Organism: Sphingomonas rhizophila (Prokaryotes > Bacteria > Alphaproteobacteria > Sphingomonas)
The steps and any description are KEGG's general ones. This genome's genes are matched to them by orthology.

Reactions
* 7-Methyl-3-oxo-6-octenoyl-CoA => 5-Methylhex-4-enoyl-CoA. 7-Methyl-3-oxo-6-octenoyl-CoA + CoA <=> 5-Methylhex-4-enoyl-CoA + Acetyl-CoA (R08091, EC 2.3.1.16). Catalysed by acetyl-CoA acyltransferase: H9L12_03120, H9L12_08445.
* (2E)-5-Methylhexa-2,4-dienoyl-CoA => 3-Hydroxy-5-methylhex-4-enoyl-CoA. (2E)-5-Methylhexa-2,4-dienoyl-CoA + H2O <=> 3-Hydroxy-5-methylhex-4-enoyl-CoA (R08093, EC 4.2.1.17). Catalysed by enoyl-CoA hydratase: H9L12_02185.
* 5-Methyl-3-oxo-4-hexenoyl-CoA => 3-Methylcrotonyl-CoA. 5-Methyl-3-oxo-4-hexenoyl-CoA + CoA <=> 3-Methylcrotonyl-CoA + Acetyl-CoA (R08095, EC 2.3.1.16). Catalysed by acetyl-CoA acyltransferase: H9L12_03120, H9L12_08445.
* cis-2-Methyl-5-isopropylhexa-2,5-dienoyl-CoA => 3-Hydroxy-2,6-dimethyl-5-methylene-heptanoyl-CoA. cis-2-Methyl-5-isopropylhexa-2,5-dienoyl-CoA + H2O <=> 3-Hydroxy-2,6-dimethyl-5-methylene-heptanoyl-CoA (R06411, EC 4.2.1.17). Catalysed by enoyl-CoA hydratase: H9L12_02185.
* trans-2-Methyl-5-isopropylhexa-2,5-dienoyl-CoA => 3-Hydroxy-2,6-dimethyl-5-methylene-heptanoyl-CoA. trans-2-Methyl-5-isopropylhexa-2,5-dienoyl-CoA + H2O <=> 3-Hydroxy-2,6-dimethyl-5-methylene-heptanoyl-CoA (R06412, EC 4.2.1.17). Catalysed by enoyl-CoA hydratase: H9L12_02185.

Name of this pathway: Pinene, camphor and geraniol degradation - Sphingomonas rhizophila
KEGG pathway srhi00907
Class: Metabolism > Metabolism of terpenoids and polyketides
